A KEGG organism pathway
Organism: Corynebacterium frankenforstense (Prokaryotes > Bacteria > Actinomycetota > Corynebacterium)
Genes are placed on KEGG's reference pathway by orthology. The organism may not use every step.

[Reactions]
Dolichyl phosphate D-mannose + [Protein]-L-serine => (Man)1 (Ser/Thr)1. Dolichyl phosphate D-mannose + [Protein]-L-serine <=> Dolichyl phosphate + G13027 (R07620, EC 2.4.1.109). Catalysed by dolichyl-phosphate-mannose-protein mannosyltransferase: CFRA_03655.

Name of this pathway: Mannose type O-glycan biosynthesis - Corynebacterium frankenforstense
KEGG pathway cfk00515
Class: Metabolism > Glycan biosynthesis and metabolism
